Organism: Gossypium raimondii
Source: PlantGSEA

Genes (7):
Gorai.001G161100, Gorai.001G266700, Gorai.004G202200, Gorai.007G196700, Gorai.009G072700, Gorai.012G153500, Gorai.013G101500

Set: MIRBASE_MIR8757
Predicted targets of miR8757
